Organism: Bucco capensis. Proteins placed by automatic annotation (unreviewed entries).

Member: glutathione gamma-glutamate hydrolase (EC 3.4.19.13); gamma-glutamyltransferase (EC 2.3.2.2); leukotriene-C4 hydrolase (EC 3.4.19.14). Genes: Ggt5 (BUCCAP_R03259, A0A7K9H9F8)
  glutathione + H2O = L-cysteinylglycine + L-glutamate [RHEA:28807]
  an S-substituted glutathione + H2O = an S-substituted L-cysteinylglycine + L-glutamate [RHEA:59468]
  an N-terminal (5-L-glutamyl)-[peptide] + an alpha-amino acid = 5-L-glutamyl amino acid + an N-terminal L-alpha-aminoacyl-[peptide] [RHEA:23904]
  leukotriene C4 + H2O = leukotriene D4 + L-glutamate [RHEA:31563]
  S-[(2E,6E,10E)-geranylgeranyl]-L-glutathione + H2O = S-[(2E,6E,10E)-geranylgeranyl]-L-cysteinylglycine + L-glutamate [RHEA:65120]
Member: glutathione gamma-glutamate hydrolase (EC 3.4.19.13); gamma-glutamyltransferase (EC 2.3.2.2). Genes: Ggt1 (BUCCAP_R07755, A0A7K9H9E8)
  an S-substituted glutathione + H2O = an S-substituted L-cysteinylglycine + L-glutamate [RHEA:59468]
  an N-terminal (5-L-glutamyl)-[peptide] + an alpha-amino acid = 5-L-glutamyl amino acid + an N-terminal L-alpha-aminoacyl-[peptide] [RHEA:23904]
  glutathione + H2O = L-cysteinylglycine + L-glutamate [RHEA:28807]

Pathway: glutathione metabolism (sulfur metabolism) in Bucco capensis.
